Organism: Gossypium hirsutum
Source: MapMan bin assignment (PLAZA 5.0)

Genes assigned to this bin (4):
Gohir.A02G128500, Gohir.A11G203500, Gohir.D03G039200, Gohir.D11G220100

MapMan bin: RNA biosynthesis > RNA polymerase II-dependent transcription > transcription co-activation > MEDIATOR complex > head module > component MED18
Identifier: 15.3.4.4.1.5
Parent bin: RNA biosynthesis > RNA polymerase II-dependent transcription > transcription co-activation > MEDIATOR complex > head module
